MapMan bin: Cellular respiration > oxidative phosphorylation > alternative NAD(P)H dehydrogenase activities > type-II NAD(P)H dehydrogenase activities
Species: Beta vulgaris subsp. vulgaris
Database: MapMan bin assignment (MapMan store resource 534)
Identifier: 2.4.2.1
Parent bin: Cellular respiration > oxidative phosphorylation > alternative NAD(P)H dehydrogenase activities
Child terms with annotated genes: Cellular respiration > oxidative phosphorylation > alternative NAD(P)H dehydrogenase activities > type-II NAD(P)H dehydrogenase activities > NAD(P)H dehydrogenase (NDA) (2); Cellular respiration > oxidative phosphorylation > alternative NAD(P)H dehydrogenase activities > type-II NAD(P)H dehydrogenase activities > NAD(P)H dehydrogenase (NDB) (2); Cellular respiration > oxidative phosphorylation > alternative NAD(P)H dehydrogenase activities > type-II NAD(P)H dehydrogenase activities > NAD(P)H dehydrogenase (NDC) (1)

Cellular respiration > oxidative phosphorylation > alternative NAD(P)H dehydrogenase activities > type-II NAD(P)H dehydrogenase activities > NAD(P)H dehydrogenase (NDA) (2):
bv7_171940_ckxi, bv8_199640_cewg

Cellular respiration > oxidative phosphorylation > alternative NAD(P)H dehydrogenase activities > type-II NAD(P)H dehydrogenase activities > NAD(P)H dehydrogenase (NDB) (2):
bv8_181570_drqn, bv9_207550_swfh

Cellular respiration > oxidative phosphorylation > alternative NAD(P)H dehydrogenase activities > type-II NAD(P)H dehydrogenase activities > NAD(P)H dehydrogenase (NDC) (1):
bv4_078310_qzzg
